Pathway: Nucleotide excision repair - Rickettsia japonica
KEGG pathway rja03420
Organism: Rickettsia japonica (Prokaryotes > Bacteria > Alphaproteobacteria > Rickettsia)
The steps and any description are KEGG's general ones. This genome's genes are matched to them by orthology.
Class: Genetic Information Processing > Replication and repair

[Genes]
mfd (RJP_0715): transcription-repair coupling factor [K03723; EC 5.6.2.4]
uvrA (RJP_0949): excinuclease ABC subunit A [K03701]
uvrB (RJP_0210): excinuclease ABC subunit B [K03702]
uvrC (RJP_0634): excinuclease ABC subunit C [K03703]
uvrD (RJP_0486): DNA helicase II [K03657; EC 5.6.2.4]
ligA (RJP_0819): DNA ligase [K01972; EC 6.5.1.2]
